Sulfate assimilation in Triplophysa tibetana

Class: Sulfur metabolism. Proteins placed by automatic annotation (unreviewed entries).

Other members. Genes: E1301_Tti002785 (A0A5A9NSB9), E1301_Tti012060 (A0A5A9PM13), E1301_Tti006028 (A0A5A9PXU6)
